Glycolysis in Allosaccharopolyspora coralli

Class: Carbohydrate degradation. Proteins placed by automatic annotation (unreviewed entries).

Sub-pathway: D-glyceraldehyde 3-phosphate and glycerone phosphate from D-glucose
Step 2 of 4: glucose-6-phosphate isomerase (EC 5.3.1.9). Genes: pgi (GIY23_09575, A0A5Q3Q955)
  alpha-D-glucose 6-phosphate = beta-D-fructose 6-phosphate [RHEA:11816]
Step 3 of 4: diphosphate--fructose-6-phosphate 1-phosphotransferase (EC 2.7.1.90). Genes: pfp (GIY23_07745, A0A5Q3Q4Q5)
  beta-D-fructose 6-phosphate + diphosphate = beta-D-fructose 1,6-bisphosphate + phosphate + H(+) [RHEA:13613]
Step 4 of 4: fructose-bisphosphate aldolase (EC 4.1.2.13). Genes: fbaA (GIY23_21795, A0A5Q3QLV4)
  beta-D-fructose 1,6-bisphosphate = D-glyceraldehyde 3-phosphate + dihydroxyacetone phosphate [RHEA:14729]

Sub-pathway: D-glyceraldehyde 3-phosphate from glycerone phosphate
Step 1 of 1: triose-phosphate isomerase (EC 5.3.1.1). Genes: tpiA (GIY23_09460, A0A5Q3Q5U1)
  D-glyceraldehyde 3-phosphate = dihydroxyacetone phosphate [RHEA:18585]

Sub-pathway: pyruvate from D-glyceraldehyde 3-phosphate
Step 2 of 5: phosphoglycerate kinase (EC 2.7.2.3). Genes: pgk (GIY23_09455, A0A5Q3Q5G7)
  (2R)-3-phosphoglycerate + ATP = (2R)-3-phospho-glyceroyl phosphate + ADP [RHEA:14801]
Step 3 of 5: phosphoglycerate mutase (2,3-diphosphoglycerate-dependent) (EC 5.4.2.11); phosphoglycerate mutase (2,3-diphosphoglycerate-independent) (EC 5.4.2.12). Genes: gpmA (GIY23_21055, A0A5Q3QE78)
  (2R)-2-phosphoglycerate = (2R)-3-phosphoglycerate [RHEA:15901]
Step 4 of 5: phosphopyruvate hydratase (EC 4.2.1.11). Genes: eno (GIY23_03555, A0A5Q3Q2D5)
  (2R)-2-phosphoglycerate = phosphoenolpyruvate + H2O [RHEA:10164]
Step 5 of 5: pyruvate kinase (EC 2.7.1.40). Genes: pyk (GIY23_15970, A0A5Q3Q8K5)
  pyruvate + ATP = phosphoenolpyruvate + ADP + H(+) [RHEA:18157]
